# Novobiocin biosynthesis - Paenibacillus roseipurpureus
KEGG pathway proo00401
Organism: Paenibacillus roseipurpureus (Prokaryotes > Bacteria > Bacilli > Paenibacillus)
The steps and any description are KEGG's general ones. This genome's genes are matched to them by orthology.
Class: Metabolism > Biosynthesis of other secondary metabolites

Reactions
L-Tyrosine <=> 3-(4-Hydroxyphenyl)pyruvate. L-Tyrosine + 2-Oxoglutarate <=> 3-(4-Hydroxyphenyl)pyruvate + L-Glutamate (R00734, EC 2.6.1.9). Catalysed by histidinol-phosphate aminotransferase: hisC (MJB10_14970).
Prephenate => 3-(4-Hydroxyphenyl)pyruvate. Prephenate + NAD+ <=> 3-(4-Hydroxyphenyl)pyruvate + CO2 + NADH + H+ (R01728, EC 1.3.1.12). Catalysed by prephenate dehydrogenase: MJB10_14965.
